Organism: Rattus norvegicus (translated from human by orthology)

Regulation collected from pathway and interaction resources:
Ceacam16 acts on [this gene product] [CellTalkDB; PMID 25080593]

Target: Tectb
Identifier: D4AC15